Organism: Lonicera japonica
Source: MapMan bin assignment (PLAZA 5.0)

Genes assigned to this bin (8):
Lj6P799T17 Lj2P1201T33 Lju41C28T11 Lj4P132T30 Lj6P765T11 Lj4C45T3 Lj1C21T5 Lj4A782T83

MapMan bin: Cell wall organisation > hemicellulose > xylan > biosynthesis > galacturonosyltransferase
Identifier: 21.2.2.1.1
Parent bin: Cell wall organisation > hemicellulose > xylan > biosynthesis
